cytokinins degradation

Organism: Humulus lupulus
Source: HopCyc enzyme list, placed on PMN pathways by enzyme name (computationally predicted pathway/genome database)

Reaction steps:
1. trans-zeatin riboside + H2O + FAD + H+ => adenosine + 3-methyl-4-trans-hydroxy-2-butenal + FADH2 (EC 1.5.99; RXN-4681)
   no enzyme is linked to this step in the database
2. cis-zeatin + H2O + FAD + H+ => 3-methyl-4-cis-hydroxy-2-butenal + adenine + FADH2 (EC 1.5.99; RXN-4662)
   no enzyme is linked to this step in the database
3. trans-zeatin + H2O + FAD + H+ => adenine + 3-methyl-4-trans-hydroxy-2-butenal + FADH2 (EC 1.5.99; RXN-4661)
   enzyme: trans-zeatin:FAD oxidoreductase, encoded by 003402F.G11, 001438F.G33, 005827F.G9
4. isopentenyl adenosine + H2O + FAD + H+ => adenosine + 3-methylbut-2-enal + FADH2 (EC 1.5.99; RXN-4641)
   no enzyme is linked to this step in the database
5. N6-dimethylallyladenine + FAD + H2O + H+ => 3-methylbut-2-enal + adenine + FADH2 (EC 1.5.99; RXN-4621)
   enzyme: isopentenyladenine:FAD oxidoreductase, encoded by 003641F.G8, 008165F.G8, 003402F.G11, 000988F.G15, 004120F.G6, 001438F.G33, 003771F.G9, 005827F.G9

Genes (8): 003402F.G11, 001438F.G33, 005827F.G9, 003641F.G8, 008165F.G8, 000988F.G15, 004120F.G6, 003771F.G9

Identifier: PWY-2841
Synonyms: Cytokinins oxidation
Pathway class: Cytokinin Degradation; Metabolic Clusters
Evidence in the reference record: author statement, experimental
References: PMID 11154345, 12721786

Summary (from the reference record of this pathway):
Cytokinins, which are N6-substituted purine derivatives, are a class of plant hormones that plays important physiological roles in plants, from promotion of cell division, to release of lateral buds from apical dominance or delay of senescence. Cytokinin homeostasis is regulated by the rate of biosynthesis, import, conjugation (mainly in the form of glycosides) and degradation. Cytokinins are irreversibly degraded by cytokinin oxidases which catalyse cleavage of the N6-isopentenyl-side chain resulting in formation of adenine-type compounds. Cytokinins isopentenyladenine, zeatins and their ribosides are cleaved in a single enzymatic step by oxidative side chain cleavage. This activity has been recorded in many plants and is thought to plant a key role in controlling cytokinin levels in plants.
